# Arginine biosynthesis - Wenzhouxiangella marina
KEGG pathway wma00220
Organism: Wenzhouxiangella marina (Prokaryotes > Bacteria > other Gammaproteobacteria > Wenzhouxiangella)
Genes are placed on KEGG's reference pathway by orthology. The organism may not use every step.
Only part of this genome's gene assignments is listed here.
Class: Metabolism > Amino acid metabolism

Arginine biosynthesis, glutamate => acetylcitrulline => arginine (module M00845, complete in this genome):
1. L-Glutamate => N-Acetyl-L-glutamate. Acetyl-CoA + L-Glutamate <=> CoA + N-Acetyl-L-glutamate (R00259, EC 2.3.1.1). Catalysed by bifunctional N-acetylglutamate synthase/kinase: WM2015_187.
2. N-Acetyl-L-glutamate => N-Acetyl-L-glutamate 5-phosphate. ATP + N-Acetyl-L-glutamate <=> ADP + N-Acetyl-L-glutamate 5-phosphate (R02649, EC 2.7.2.8). Catalysed by bifunctional N-acetylglutamate synthase/kinase: WM2015_187.
3. N-Acetyl-L-glutamate 5-phosphate => N-Acetyl-L-glutamate 5-semialdehyde. N-Acetyl-L-glutamate 5-semialdehyde + Orthophosphate + NADP+ <=> N-Acetyl-L-glutamate 5-phosphate + NADPH + H+ (R03443, EC 1.2.1.38). Catalysed by N-acetyl-gamma-glutamyl-phosphate reductase: WM2015_188.
4. N-Acetyl-L-glutamate 5-semialdehyde => N-Acetylornithine. N-Acetylornithine + 2-Oxoglutarate <=> N-Acetyl-L-glutamate 5-semialdehyde + L-Glutamate (R02283, EC 2.6.1.11). Catalysed by acetylornithine/N-succinyldiaminopimelate aminotransferase: WM2015_1282.
5. N-Acetylornithine + Carbamoyl phosphate => N-Acetyl-L-citrulline. Carbamoyl phosphate + N-Acetylornithine <=> Orthophosphate + N-Acetyl-L-citrulline (R07245, EC 2.1.3.9). Catalysed by N-acetylornithine carbamoyltransferase: WM2015_184.
6. N-Acetyl-L-citrulline => L-Citrulline. N-Acetyl-L-citrulline + H2O <=> Acetate + L-Citrulline (R09107, EC 3.5.1.16). Catalysed by acetylornithine deacetylase: WM2015_186, WM2015_2198.
7. L-Citrulline + L-Aspartate => N-(L-Arginino)succinate. ATP + L-Citrulline + L-Aspartate <=> AMP + Diphosphate + N-(L-Arginino)succinate (R01954, EC 6.3.4.5). Catalysed by argininosuccinate synthase: WM2015_185.
8. N-(L-Arginino)succinate => L-Arginine + Fumarate. N-(L-Arginino)succinate <=> Fumarate + L-Arginine (R01086, EC 4.3.2.1). Catalysed by argininosuccinate lyase: WM2015_189.

Ornithine-ammonia cycle (module M00978, partly present):
1. Ammonia => L-Glutamine. ATP + L-Glutamate + Ammonia <=> ADP + Orthophosphate + L-Glutamine (R00253, EC 6.3.1.2). Catalysed by glutamine synthetase: WM2015_2769.
2. L-Glutamine => Carbamoyl phosphate. 2 ATP + L-Glutamine + HCO3- + H2O <=> 2 ADP + Orthophosphate + L-Glutamate + Carbamoyl phosphate (R00575, EC 6.3.5.5). Catalysed by carbamoyl-phosphate synthase large subunit: WM2015_1545; carbamoyl-phosphate synthase small subunit: WM2015_1544.
3. Carbamoyl phosphate => L-Citrulline. Reaction R01398.
4. L-Citrulline => N-(L-Arginino)succinate. Reaction R01954 (WM2015_185), as in step 7 of module M00845.
5. N-(L-Arginino)succinate => L-Arginine. Reaction R01086 (WM2015_189), as in step 8 of module M00845.
6. L-Arginine => CO2 + Ammonia. Reaction R13308.

Further reactions:
* N-Acetylornithine => L-Ornithine. N-Acetylornithine + H2O <=> Acetate + L-Ornithine (R00669, EC 3.5.1.16). Catalysed by acetylornithine deacetylase: WM2015_186, WM2015_2198.
* L-Glutamate <=> Ammonia. L-Glutamate + NAD+ + H2O <=> 2-Oxoglutarate + Ammonia + NADH + H+ (R00243, EC 1.4.1.2). Catalysed by glutamate dehydrogenase: WM2015_1374.
* L-Glutamate <=> Ammonia. L-Glutamate + NADP+ + H2O <=> 2-Oxoglutarate + Ammonia + NADPH + H+ (R00248, EC 1.4.1.4). Catalysed by glutamate dehydrogenase (NADP+): WM2015_1728.
* L-Arginine <=> L-Citrulline. L-Arginine + H2O <=> L-Citrulline + Ammonia (R00552, EC 3.5.3.6). Catalysed by arginine deiminase: WM2015_1424.
* L-Glutamine => Ammonia. L-Glutamine + H2O <=> L-Glutamate + Ammonia (R00256, EC 6.3.5.5). Catalysed by carbamoyl-phosphate synthase large subunit: WM2015_1545; carbamoyl-phosphate synthase small subunit: WM2015_1544.
* 2-Oxoglutarate => L-Glutamate. L-Alanine + 2-Oxoglutarate <=> Pyruvate + L-Glutamate (R00258, EC 2.6.1.2). Catalysed by alanine-synthesizing transaminase: WM2015_963.
* 2-Oxoglutarate => L-Glutamate. L-Aspartate + 2-Oxoglutarate <=> Oxaloacetate + L-Glutamate (R00355, EC 2.6.1.1). Catalysed by aspartate aminotransferase: WM2015_1966.

Modules complete in this genome:
* Ornithine biosynthesis, glutamate => ornithine (M00028)
* Arginine biosynthesis, glutamate => acetylcitrulline => arginine (M00845)
